MapMan bin: Cell wall organisation > cutin and suberin > cutin polyester biosynthesis > lysophospholipase (BDG)
Species: Ananas comosus
Database: MapMan bin assignment (PLAZA 5.0)
Identifier: 21.9.5.1
Parent bin: Cell wall organisation > cutin and suberin > cutin polyester biosynthesis

Genes assigned to this bin (3):
- Aco015527
- LOC109724473 (probable lysophospholipase BODYGUARD 4)
- LOC109726965 (probable lysophospholipase BODYGUARD 3)
